SERPIN1
Organism: Arabidopsis thaliana

Receptors in cell-cell communication lists:
AT1G24140: listed by PlantPhoneDB; from STRING
AT1G32090: listed by PlantPhoneDB; from STRING
AT1G54280: listed by PlantPhoneDB; from STRING
AT1G59970: listed by PlantPhoneDB; from STRING
AT2G45040: listed by PlantPhoneDB; from STRING
AT3G13900: listed by PlantPhoneDB; from STRING
AT3G25610: listed by PlantPhoneDB; from STRING
AT4G04340: listed by PlantPhoneDB; from STRING
AT4G16640: listed by PlantPhoneDB; from STRING
CDC48: listed by PlantPhoneDB; from STRING
DEK1 (Calpain-type cysteine protease DEK1): listed by PlantPhoneDB; from STRING
HEXO3 (Beta-hexosaminidase 3): listed by PlantPhoneDB; from STRING
MMP: listed by PlantPhoneDB; from STRING
RBOH F: listed by PlantPhoneDB; from STRING